One subsystem of EMBL GEMs Neokomagataea thailandica NBRC 106555, a genome-scale metabolic model of Neokomagataea thailandica NBRC 106555: 5 reactions and 2 genes.
The model file names no subsystems; reactions are grouped by the subsystem or pathway that their identifiers have in BiGG, VMH, KEGG or MetaCyc, so a group may be only a fragment of its pathway.

reaction | equation | compartment | EC | gene rule | PMID
Aldehyde dehydrogenase  propanal  NAD | H2O + NAD+ + Propanal => 2 H+ + NADH + Propionate (n-C3:0) | cytosol | - | WP_068173271.1 | -
Aldehyde dehydrogenase  aminoacetaldehyde  NAD | H2O + NAD+ + Aminoacetaldehyde => Glycine + H+ + NADH | cytosol | - | WP_068173271.1 | -
Aldehyde dehydrogenase  hexanal  NAD | H2O + NAD+ + Hexanal => 2 H+ + Hexanoate (n-C6:0) + NADH | cytosol | 1.2.1.3, 1.2.1.36, 1.2.1.48 | WP_068173271.1 | -
FORAMD | H2O + Formamide => Formate + Ammonium | cytosol | 3.5.1.49 | WP_068168646.1 | -
Methyl cis aconitase | 2-Methylcitrate <=> Methylisocitrate | cytosol | - | - | -

Subsystem: Carbohydrates and related molecules